A KEGG organism pathway
Organism: Shewanella inventionis (Prokaryotes > Bacteria > other Gammaproteobacteria > Shewanella)
Genes are placed on KEGG's reference pathway by orthology. The organism may not use every step.

Genes
wecA (K8B83_17665): UDP-N-acetylglucosamine--undecaprenyl-phosphate N-acetylglucosaminephosphotransferase [K02851; EC 2.7.8.33, 2.7.8.35]
wecA (K8B83_17670): UDP-N-acetylglucosamine--undecaprenyl-phosphate N-acetylglucosaminephosphotransferase [K02851; EC 2.7.8.33, 2.7.8.35]

This pathway is O-Antigen repeat unit biosynthesis - Shewanella inventionis.
KEGG pathway sinv00542
Class: Metabolism > Glycan biosynthesis and metabolism

O-antigen is a repetitive glycan polymer synthesized as the most variable part in the lipopolysaccharide (LPS) biosynthesis (map00541). Structural diversity of O-antigen repeat units results from genetic diversity as summarized here for completely sequenced Escherichia coli genomes, many of which are for pathogenic strains.
